# RNA processing > pre-mRNA splicing > spliceosome-associated non-snRNP factor activities

Organism: Tarenaya hassleriana
Source: MapMan bin assignment (PLAZA 5.0)

RNA processing > pre-mRNA splicing > spliceosome-associated non-snRNP factor activities > splicing factor (SR30/34) (3):
- THA.LOC104805891
- THA.LOC104825971
- THA.LOC104798982

RNA processing > pre-mRNA splicing > spliceosome-associated non-snRNP factor activities > SMU splicing factor complex (2):
- THA.LOC104813908
- THA.LOC104819454

RNA processing > pre-mRNA splicing > spliceosome-associated non-snRNP factor activities > splicing factor (SCL28/30/33) (6):
THA.LOC104815664 THA.LOC104799276 THA.LOC104822676 THA.LOC104807945 THA.LOC104810033 THA.LOC104818835

RNA processing > pre-mRNA splicing > spliceosome-associated non-snRNP factor activities > splicing factor (RS31/40/41) (5):
- THA.LOC104798738
- THA.LOC104802085
- THA.LOC104815887
- THA.LOC104817385
- THA.LOC104825091

RNA processing > pre-mRNA splicing > spliceosome-associated non-snRNP factor activities > splicing factor (RSZ21/22) (1):
THA.LOC104822134

RNA processing > pre-mRNA splicing > spliceosome-associated non-snRNP factor activities > splicing factor (RSZ32/33) (4):
THA.LOC104805359, THA.LOC104826998, THA.LOC104823247, THA.LOC104806511

RNA processing > pre-mRNA splicing > spliceosome-associated non-snRNP factor activities > splicing factor (NSR) (4):
- THA.LOC104798866
- THA.LOC104802330
- THA.LOC104812049
- THA.LOC104813704

RNA processing > pre-mRNA splicing > spliceosome-associated non-snRNP factor activities > splicing factor (PTB) (3):
THA.LOC104811931 THA.LOC104800290 THA.LOC104821024

RNA processing > pre-mRNA splicing > spliceosome-associated non-snRNP factor activities > splicing regulatory kinase (PRP4K) (2):
- THA.LOC104805951
- THA.LOC104825736

RNA processing > pre-mRNA splicing > spliceosome-associated non-snRNP factor activities > splicing factor (SLU7) (1):
- THA.LOC104801152

Identifier: 16.2.6
Parent bin: RNA processing > pre-mRNA splicing
Child terms with annotated genes: RNA processing > pre-mRNA splicing > spliceosome-associated non-snRNP factor activities > splicing factor (SR30/34) (3); RNA processing > pre-mRNA splicing > spliceosome-associated non-snRNP factor activities > SMU splicing factor complex (2); RNA processing > pre-mRNA splicing > spliceosome-associated non-snRNP factor activities > splicing factor (SCL28/30/33) (6); RNA processing > pre-mRNA splicing > spliceosome-associated non-snRNP factor activities > splicing factor (RS31/40/41) (5); RNA processing > pre-mRNA splicing > spliceosome-associated non-snRNP factor activities > splicing factor (RSZ21/22) (1); RNA processing > pre-mRNA splicing > spliceosome-associated non-snRNP factor activities > splicing factor (RSZ32/33) (4); RNA processing > pre-mRNA splicing > spliceosome-associated non-snRNP factor activities > splicing factor (NSR) (4); RNA processing > pre-mRNA splicing > spliceosome-associated non-snRNP factor activities > splicing factor (PTB) (3); RNA processing > pre-mRNA splicing > spliceosome-associated non-snRNP factor activities > splicing regulatory kinase (PRP4K) (2); RNA processing > pre-mRNA splicing > spliceosome-associated non-snRNP factor activities > splicing factor (SLU7) (1)
